Clusters of the STRING functional association network
Organism: Streptomyces olivochromogenes

Mixed, incl. Capsule synthesis protein, CapA, and Coenzyme PQQ synthesis protein D: KUN45098.1 (LuxR family transcriptional regulator); KUN45099.1 (Hypothetical protein); KUN45100.1 (Hypothetical protein); KUN45153.1 (Hypothetical protein); KUN45101.1 (ABC transporter); KUN45102.1 (ABC transporter ATP-binding protein); KUN45103.1 (Hypothetical protein); KUN45104.1 (Hypothetical protein); asnB (Hypothetical protein); KUN45109.1 (Hypothetical protein)
Mixed, incl. Coenzyme PQQ synthesis protein D, and Asparagine synthase: KUN45101.1 (ABC transporter); KUN45102.1 (ABC transporter ATP-binding protein); KUN45103.1 (Hypothetical protein); KUN45104.1 (Hypothetical protein); asnB (Hypothetical protein)
Mostly uncharacterized, incl. GTP-binding protein Era, and Carboxypeptidase-like, regulatory domain superfamily: KUN48596.1 (Hypothetical protein); KUN47467.1 (ATPase); KUN46257.1 (ATP-binding protein); KUN46258.1 (Heavy metal transporter); KUN46260.1 (DNA-binding protein); KUN46394.1 (Lysozyme); KUN46559.1 (MarR family transcriptional regulator); KUN46395.1 (MarR family transcriptional regulator); KUN45734.1 (ATP-binding protein); KUN45801.1 (ATP-binding protein); KUN44915.1 (Hypothetical protein); KUN44548.1 (Hypothetical protein); KUN44549.1 (Multidrug ABC transporter ATP-binding protein); KUN44550.1 (ABC transporter permease); KUN44551.1 (Hypothetical protein); KUN44552.1 (peptide-N4-asparagine amidase A); KUN44827.1 (Involved in the transport of C4-dicarboxylates across the membrane); KUN43677.1 (Hypothetical protein); KUN43678.1 (ATPase); KUN43680.1 (Indole-3-glycerol phosphate synthase); KUN42966.1 (Pyridoxamine 5'-phosphate oxidase); KUN42967.1 (Hypothetical protein); KUN42968.1 (Transporter); KUN42969.1 (MarR family transcriptional regulator); KUN42970.1 (Hypothetical protein); KUN42978.1 (Hypothetical protein); KUN42979.1 (Hypothetical protein); KUN42980.1 (ATPase); KUN36890.1 (Hypothetical protein)
Mostly uncharacterized, incl. GTP-binding protein Era, and LOG family: KUN48596.1 (Hypothetical protein); KUN46257.1 (ATP-binding protein); KUN46258.1 (Heavy metal transporter); KUN46260.1 (DNA-binding protein); KUN45734.1 (ATP-binding protein); KUN45801.1 (ATP-binding protein); KUN44915.1 (Hypothetical protein); KUN44548.1 (Hypothetical protein); KUN44549.1 (Multidrug ABC transporter ATP-binding protein); KUN44550.1 (ABC transporter permease); KUN44551.1 (Hypothetical protein); KUN44552.1 (peptide-N4-asparagine amidase A); KUN44827.1 (Involved in the transport of C4-dicarboxylates across the membrane); KUN42978.1 (Hypothetical protein); KUN42979.1 (Hypothetical protein); KUN42980.1 (ATPase); KUN36890.1 (Hypothetical protein)
Mixed, incl. GTP-binding protein Era, and Sodium:dicarboxylate symporter: KUN48596.1 (Hypothetical protein); KUN45734.1 (ATP-binding protein); KUN45801.1 (ATP-binding protein); KUN44548.1 (Hypothetical protein); KUN44549.1 (Multidrug ABC transporter ATP-binding protein); KUN44550.1 (ABC transporter permease); KUN44551.1 (Hypothetical protein); KUN44552.1 (peptide-N4-asparagine amidase A); KUN44827.1 (Involved in the transport of C4-dicarboxylates across the membrane); KUN42978.1 (Hypothetical protein); KUN42979.1 (Hypothetical protein); KUN42980.1 (ATPase)
Quinone: nuoN_1 (NADH-quinone oxidoreductase subunit N); KUN46932.1 (NADH dehydrogenase); nuoK1 (NADH-quinone oxidoreductase subunit K); nuoB2 (Hypothetical protein); KUN46702.1 (NADH:ubiquinone oxidoreductase subunit J); nuoH_2 (NADH-quinone oxidoreductase subunit H); nuoD2 (NADH dehydrogenase); nuoA (NADH dehydrogenase)
Mixed, incl. Sodium:dicarboxylate symporter, and Protein of unknown function DUF5709: KUN44548.1 (Hypothetical protein); KUN44549.1 (Multidrug ABC transporter ATP-binding protein); KUN44550.1 (ABC transporter permease); KUN44551.1 (Hypothetical protein); KUN44552.1 (peptide-N4-asparagine amidase A); KUN44827.1 (Involved in the transport of C4-dicarboxylates across the membrane)
Mixed, incl. GTP-binding protein Era, and LytR/CpsA/Psr regulator, C-terminal domain: KUN48596.1 (Hypothetical protein); KUN45734.1 (ATP-binding protein); KUN45801.1 (ATP-binding protein); KUN42978.1 (Hypothetical protein); KUN42979.1 (Hypothetical protein); KUN42980.1 (ATPase)
Mixed, incl. LOG family, and Pentapeptide repeat: KUN46257.1 (ATP-binding protein); KUN46258.1 (Heavy metal transporter); KUN46260.1 (DNA-binding protein); KUN44915.1 (Hypothetical protein); KUN36890.1 (Hypothetical protein)
Mixed, incl. Carboxypeptidase-like, regulatory domain superfamily, and Transcriptional regulator MarR-type, conserved site: KUN47467.1 (ATPase); KUN46394.1 (Lysozyme); KUN46559.1 (MarR family transcriptional regulator); KUN46395.1 (MarR family transcriptional regulator); KUN43677.1 (Hypothetical protein); KUN43678.1 (ATPase); KUN43680.1 (Indole-3-glycerol phosphate synthase); KUN42966.1 (Pyridoxamine 5'-phosphate oxidase); KUN42967.1 (Hypothetical protein); KUN42968.1 (Transporter); KUN42969.1 (MarR family transcriptional regulator); KUN42970.1 (Hypothetical protein)
Mixed, incl. Lysozyme activity, and Transcriptional regulator MarR-type, conserved site: KUN47467.1 (ATPase); KUN46394.1 (Lysozyme); KUN46559.1 (MarR family transcriptional regulator); KUN46395.1 (MarR family transcriptional regulator); KUN43677.1 (Hypothetical protein); KUN43678.1 (ATPase); KUN43680.1 (Indole-3-glycerol phosphate synthase)
Carboxypeptidase-like, regulatory domain superfamily, and F420-binding domain, putative: KUN42966.1 (Pyridoxamine 5'-phosphate oxidase); KUN42967.1 (Hypothetical protein); KUN42968.1 (Transporter); KUN42969.1 (MarR family transcriptional regulator); KUN42970.1 (Hypothetical protein)
Mixed, incl. Oligopeptide/dipeptide ABC transporter, C-terminal, and Peptide/nickel binding protein, MppA-type: KUN49353.1 (Peptide ABC transporter permease); KUN49354.1 (ABC transporter permease); KUN49355.1 (Peptide ABC transporter permease); yliA_2 (ABC transporter); yliA_1 (Dipeptide/oligopeptide/nickel ABC transporter ATP-binding protein); KUN47366.1 (Peptide-binding protein); KUN47367.1 (ABC transporter substrate-binding protein); KUN47084.1 (Peptide-binding protein); KUN46236.1 (Peptide ABC transporter substrate-binding protein); dppB (ABC transporter permease); KUN46238.1 (Peptide ABC transporter permease); KUN46239.1 (Methionine ABC transporter ATP-binding protein); KUN46240.1 (Peptide ABC transporter ATP-binding protein); KUN46242.1 (Peptide ABC transporter substrate-binding protein); KUN46243.1 (ABC transporter permease); KUN46244.1 (Peptide ABC transporter permease); KUN46542.1 (Methionine ABC transporter ATP-binding protein); KUN46245.1 (Peptide ABC transporter ATP-binding protein); KUN46290.1 (ABC transporter substrate-binding protein); KUN46291.1 (ABC transporter); oppB (ABC transporter permease); KUN46293.1 (ABC transporter ATP-binding protein); KUN46053.1 (ABC transporter substrate-binding protein); KUN46054.1 (ABC transporter permease); KUN46091.1 (ABC transporter); KUN46055.1 (Peptide ABC transporter ATP-binding protein); KUN46056.1 (Glucose dehydrogenase); KUN45337.1 (Peptide ABC transporter permease); KUN45338.1 (Peptide ABC transporter substrate-binding protein); KUN45339.1 (ABC transporter permease); KUN45340.1 (Dipeptide/oligopeptide/nickel ABC transporter ATP-binding protein); KUN45341.1 (Peptide ABC transporter ATP-binding protein); KUN45563.1 (Peptide ABC transporter ATP-binding protein); KUN45564.1 (Dipeptide/oligopeptide/nickel ABC transporter ATP-binding protein); KUN45625.1 (ABC transporter permease); KUN45626.1 (ABC transporter permease); KUN45565.1 (ABC transporter substrate-binding protein); oppA (Peptide ABC transporter substrate-binding protein); KUN43951.1 (Diguanylate cyclase); KUN43952.1 (Peptide ABC transporter permease); KUN43953.1 (Glutathione ABC transporter ATP-binding protein); KUN42862.1 (Nitroreductase); KUN42708.1 (TetR family transcriptional regulator); KUN42709.1 (Peptidase S15); KUN42710.1 (Peptide ABC transporter ATP-binding protein); KUN42711.1 (Peptide ABC transporter permease); KUN42712.1 (ABC transporter permease); KUN42713.1 (Peptide ABC transporter substrate-binding protein); KUN42714.1 (Hypothetical protein); KUN42370.1 (Peptide-binding protein); AQJ27_40900 (Peptide ABC transporter ATP-binding protein); KUN40817.1 (Peptide ABC transporter permease); KUN40834.1 (Hypothetical protein); KUN39421.1 (Peptide ABC transporter substrate-binding protein); KUN34314.1 (ABC transporter); KUN34315.1 (Sugar ABC transporter ATP-binding protein); KUN34316.1 (Peptide ABC transporter permease); KUN34317.1 (Peptide ABC transporter permease); KUN34318.1 (ABC transporter substrate-binding protein)
Oligopeptide/dipeptide ABC transporter, C-terminal, and Peptide/nickel binding protein, MppA-type: KUN49353.1 (Peptide ABC transporter permease); KUN49354.1 (ABC transporter permease); KUN49355.1 (Peptide ABC transporter permease); yliA_2 (ABC transporter); yliA_1 (Dipeptide/oligopeptide/nickel ABC transporter ATP-binding protein); KUN47366.1 (Peptide-binding protein); KUN47367.1 (ABC transporter substrate-binding protein); KUN47084.1 (Peptide-binding protein); KUN46236.1 (Peptide ABC transporter substrate-binding protein); dppB (ABC transporter permease); KUN46238.1 (Peptide ABC transporter permease); KUN46239.1 (Methionine ABC transporter ATP-binding protein); KUN46240.1 (Peptide ABC transporter ATP-binding protein); KUN46242.1 (Peptide ABC transporter substrate-binding protein); KUN46243.1 (ABC transporter permease); KUN46244.1 (Peptide ABC transporter permease); KUN46542.1 (Methionine ABC transporter ATP-binding protein); KUN46245.1 (Peptide ABC transporter ATP-binding protein); KUN46290.1 (ABC transporter substrate-binding protein); KUN46291.1 (ABC transporter); oppB (ABC transporter permease); KUN46293.1 (ABC transporter ATP-binding protein); KUN46053.1 (ABC transporter substrate-binding protein); KUN46054.1 (ABC transporter permease); KUN46091.1 (ABC transporter); KUN46055.1 (Peptide ABC transporter ATP-binding protein); KUN46056.1 (Glucose dehydrogenase); KUN45337.1 (Peptide ABC transporter permease); KUN45338.1 (Peptide ABC transporter substrate-binding protein); KUN45339.1 (ABC transporter permease); KUN45340.1 (Dipeptide/oligopeptide/nickel ABC transporter ATP-binding protein); KUN45341.1 (Peptide ABC transporter ATP-binding protein); KUN45563.1 (Peptide ABC transporter ATP-binding protein); KUN45564.1 (Dipeptide/oligopeptide/nickel ABC transporter ATP-binding protein); KUN45625.1 (ABC transporter permease); KUN45626.1 (ABC transporter permease); KUN45565.1 (ABC transporter substrate-binding protein); oppA (Peptide ABC transporter substrate-binding protein); KUN43951.1 (Diguanylate cyclase); KUN43952.1 (Peptide ABC transporter permease); KUN43953.1 (Glutathione ABC transporter ATP-binding protein); KUN42370.1 (Peptide-binding protein); AQJ27_40900 (Peptide ABC transporter ATP-binding protein); KUN40817.1 (Peptide ABC transporter permease); KUN40834.1 (Hypothetical protein); KUN39421.1 (Peptide ABC transporter substrate-binding protein); KUN34314.1 (ABC transporter); KUN34315.1 (Sugar ABC transporter ATP-binding protein); KUN34316.1 (Peptide ABC transporter permease); KUN34317.1 (Peptide ABC transporter permease); KUN34318.1 (ABC transporter substrate-binding protein)
Peptide transport, and Peptide/nickel binding protein, MppA-type: KUN49353.1 (Peptide ABC transporter permease); KUN49354.1 (ABC transporter permease); KUN49355.1 (Peptide ABC transporter permease); yliA_2 (ABC transporter); yliA_1 (Dipeptide/oligopeptide/nickel ABC transporter ATP-binding protein); KUN47084.1 (Peptide-binding protein); KUN46236.1 (Peptide ABC transporter substrate-binding protein); dppB (ABC transporter permease); KUN46238.1 (Peptide ABC transporter permease); KUN46239.1 (Methionine ABC transporter ATP-binding protein); KUN46240.1 (Peptide ABC transporter ATP-binding protein); KUN46242.1 (Peptide ABC transporter substrate-binding protein); KUN46243.1 (ABC transporter permease); KUN46244.1 (Peptide ABC transporter permease); KUN46542.1 (Methionine ABC transporter ATP-binding protein); KUN46245.1 (Peptide ABC transporter ATP-binding protein); KUN46290.1 (ABC transporter substrate-binding protein); KUN46291.1 (ABC transporter); oppB (ABC transporter permease); KUN46293.1 (ABC transporter ATP-binding protein); KUN45337.1 (Peptide ABC transporter permease); KUN45338.1 (Peptide ABC transporter substrate-binding protein); KUN45339.1 (ABC transporter permease); KUN45340.1 (Dipeptide/oligopeptide/nickel ABC transporter ATP-binding protein); KUN45341.1 (Peptide ABC transporter ATP-binding protein); KUN45563.1 (Peptide ABC transporter ATP-binding protein); KUN45564.1 (Dipeptide/oligopeptide/nickel ABC transporter ATP-binding protein); KUN45625.1 (ABC transporter permease); KUN45626.1 (ABC transporter permease); KUN45565.1 (ABC transporter substrate-binding protein); oppA (Peptide ABC transporter substrate-binding protein); KUN43951.1 (Diguanylate cyclase); KUN43952.1 (Peptide ABC transporter permease); KUN43953.1 (Glutathione ABC transporter ATP-binding protein); AQJ27_40900 (Peptide ABC transporter ATP-binding protein); KUN40817.1 (Peptide ABC transporter permease); KUN40834.1 (Hypothetical protein); KUN39421.1 (Peptide ABC transporter substrate-binding protein); KUN34314.1 (ABC transporter); KUN34315.1 (Sugar ABC transporter ATP-binding protein); KUN34316.1 (Peptide ABC transporter permease); KUN34317.1 (Peptide ABC transporter permease); KUN34318.1 (ABC transporter substrate-binding protein)
Peptide transport, and Peptide/nickel binding protein, MppA-type: KUN49353.1 (Peptide ABC transporter permease); KUN49354.1 (ABC transporter permease); KUN49355.1 (Peptide ABC transporter permease); yliA_2 (ABC transporter); yliA_1 (Dipeptide/oligopeptide/nickel ABC transporter ATP-binding protein); KUN47084.1 (Peptide-binding protein); KUN46236.1 (Peptide ABC transporter substrate-binding protein); dppB (ABC transporter permease); KUN46238.1 (Peptide ABC transporter permease); KUN46239.1 (Methionine ABC transporter ATP-binding protein); KUN46240.1 (Peptide ABC transporter ATP-binding protein); KUN46242.1 (Peptide ABC transporter substrate-binding protein); KUN46243.1 (ABC transporter permease); KUN46244.1 (Peptide ABC transporter permease); KUN46542.1 (Methionine ABC transporter ATP-binding protein); KUN46245.1 (Peptide ABC transporter ATP-binding protein); KUN46290.1 (ABC transporter substrate-binding protein); KUN46291.1 (ABC transporter); oppB (ABC transporter permease); KUN46293.1 (ABC transporter ATP-binding protein); KUN45337.1 (Peptide ABC transporter permease); KUN45338.1 (Peptide ABC transporter substrate-binding protein); KUN45339.1 (ABC transporter permease); KUN45340.1 (Dipeptide/oligopeptide/nickel ABC transporter ATP-binding protein); KUN45341.1 (Peptide ABC transporter ATP-binding protein); oppA (Peptide ABC transporter substrate-binding protein); KUN43951.1 (Diguanylate cyclase); KUN43952.1 (Peptide ABC transporter permease); KUN43953.1 (Glutathione ABC transporter ATP-binding protein); AQJ27_40900 (Peptide ABC transporter ATP-binding protein); KUN40817.1 (Peptide ABC transporter permease); KUN40834.1 (Hypothetical protein); KUN39421.1 (Peptide ABC transporter substrate-binding protein); KUN34314.1 (ABC transporter); KUN34315.1 (Sugar ABC transporter ATP-binding protein); KUN34316.1 (Peptide ABC transporter permease); KUN34317.1 (Peptide ABC transporter permease); KUN34318.1 (ABC transporter substrate-binding protein)
Peptide transport, and Peptide/nickel binding protein, MppA-type: KUN49353.1 (Peptide ABC transporter permease); KUN49354.1 (ABC transporter permease); KUN49355.1 (Peptide ABC transporter permease); yliA_2 (ABC transporter); yliA_1 (Dipeptide/oligopeptide/nickel ABC transporter ATP-binding protein); KUN47084.1 (Peptide-binding protein); KUN46236.1 (Peptide ABC transporter substrate-binding protein); dppB (ABC transporter permease); KUN46238.1 (Peptide ABC transporter permease); KUN46239.1 (Methionine ABC transporter ATP-binding protein); KUN46240.1 (Peptide ABC transporter ATP-binding protein); KUN46242.1 (Peptide ABC transporter substrate-binding protein); KUN46243.1 (ABC transporter permease); KUN46244.1 (Peptide ABC transporter permease); KUN46542.1 (Methionine ABC transporter ATP-binding protein); KUN46245.1 (Peptide ABC transporter ATP-binding protein); KUN46290.1 (ABC transporter substrate-binding protein); KUN46291.1 (ABC transporter); oppB (ABC transporter permease); KUN46293.1 (ABC transporter ATP-binding protein); KUN45337.1 (Peptide ABC transporter permease); KUN45338.1 (Peptide ABC transporter substrate-binding protein); KUN45339.1 (ABC transporter permease); KUN45340.1 (Dipeptide/oligopeptide/nickel ABC transporter ATP-binding protein); KUN45341.1 (Peptide ABC transporter ATP-binding protein); AQJ27_40900 (Peptide ABC transporter ATP-binding protein); KUN40817.1 (Peptide ABC transporter permease); KUN40834.1 (Hypothetical protein); KUN39421.1 (Peptide ABC transporter substrate-binding protein)
Peptide/nickel binding protein, MppA-type, and Oligopeptide/dipeptide transporter, C-terminal region: KUN47084.1 (Peptide-binding protein); KUN46236.1 (Peptide ABC transporter substrate-binding protein); dppB (ABC transporter permease); KUN46238.1 (Peptide ABC transporter permease); KUN46239.1 (Methionine ABC transporter ATP-binding protein); KUN46240.1 (Peptide ABC transporter ATP-binding protein); KUN46242.1 (Peptide ABC transporter substrate-binding protein); KUN46243.1 (ABC transporter permease); KUN46244.1 (Peptide ABC transporter permease); KUN46542.1 (Methionine ABC transporter ATP-binding protein); KUN46245.1 (Peptide ABC transporter ATP-binding protein); AQJ27_40900 (Peptide ABC transporter ATP-binding protein); KUN40817.1 (Peptide ABC transporter permease); KUN40834.1 (Hypothetical protein); KUN39421.1 (Peptide ABC transporter substrate-binding protein)
Oligopeptide/dipeptide transporter, C-terminal region, and ABC transporter type 1, GsiC-like, N-terminal domain: KUN46236.1 (Peptide ABC transporter substrate-binding protein); dppB (ABC transporter permease); KUN46238.1 (Peptide ABC transporter permease); KUN46239.1 (Methionine ABC transporter ATP-binding protein); KUN46240.1 (Peptide ABC transporter ATP-binding protein); KUN46242.1 (Peptide ABC transporter substrate-binding protein); KUN46243.1 (ABC transporter permease); KUN46244.1 (Peptide ABC transporter permease); KUN46542.1 (Methionine ABC transporter ATP-binding protein); KUN46245.1 (Peptide ABC transporter ATP-binding protein)
Oligopeptide/dipeptide transporter, C-terminal region, and Oligopeptide transport permease C-like, N-terminal domain: KUN46242.1 (Peptide ABC transporter substrate-binding protein); KUN46243.1 (ABC transporter permease); KUN46244.1 (Peptide ABC transporter permease); KUN46542.1 (Methionine ABC transporter ATP-binding protein); KUN46245.1 (Peptide ABC transporter ATP-binding protein)
Oligopeptide/dipeptide transporter, C-terminal region, and ABC transporter type 1, GsiC-like, N-terminal domain: KUN46236.1 (Peptide ABC transporter substrate-binding protein); dppB (ABC transporter permease); KUN46238.1 (Peptide ABC transporter permease); KUN46239.1 (Methionine ABC transporter ATP-binding protein); KUN46240.1 (Peptide ABC transporter ATP-binding protein)
Mixed, incl. Peptide transport, and ABC transporter type 1, GsiC-like, N-terminal domain: KUN49353.1 (Peptide ABC transporter permease); KUN49354.1 (ABC transporter permease); KUN49355.1 (Peptide ABC transporter permease); yliA_2 (ABC transporter); yliA_1 (Dipeptide/oligopeptide/nickel ABC transporter ATP-binding protein); KUN46290.1 (ABC transporter substrate-binding protein); KUN46291.1 (ABC transporter); oppB (ABC transporter permease); KUN46293.1 (ABC transporter ATP-binding protein); KUN45337.1 (Peptide ABC transporter permease); KUN45338.1 (Peptide ABC transporter substrate-binding protein); KUN45339.1 (ABC transporter permease); KUN45340.1 (Dipeptide/oligopeptide/nickel ABC transporter ATP-binding protein); KUN45341.1 (Peptide ABC transporter ATP-binding protein)
Peptide transport, and ABC transporter type 1, GsiC-like, N-terminal domain: KUN49353.1 (Peptide ABC transporter permease); KUN49354.1 (ABC transporter permease); KUN49355.1 (Peptide ABC transporter permease); yliA_2 (ABC transporter); yliA_1 (Dipeptide/oligopeptide/nickel ABC transporter ATP-binding protein)
Oligopeptide/dipeptide transporter, C-terminal region, and Oligopeptide transport permease C-like, N-terminal domain: KUN45337.1 (Peptide ABC transporter permease); KUN45338.1 (Peptide ABC transporter substrate-binding protein); KUN45339.1 (ABC transporter permease); KUN45340.1 (Dipeptide/oligopeptide/nickel ABC transporter ATP-binding protein); KUN45341.1 (Peptide ABC transporter ATP-binding protein)
Oligopeptide/dipeptide transporter, C-terminal region, and Oligopeptide transport permease C-like, N-terminal domain: KUN34314.1 (ABC transporter); KUN34315.1 (Sugar ABC transporter ATP-binding protein); KUN34316.1 (Peptide ABC transporter permease); KUN34317.1 (Peptide ABC transporter permease); KUN34318.1 (ABC transporter substrate-binding protein)
Oligopeptide/dipeptide ABC transporter, C-terminal, and N-terminal TM domain of oligopeptide transport permease C: KUN45563.1 (Peptide ABC transporter ATP-binding protein); KUN45564.1 (Dipeptide/oligopeptide/nickel ABC transporter ATP-binding protein); KUN45625.1 (ABC transporter permease); KUN45626.1 (ABC transporter permease); KUN45565.1 (ABC transporter substrate-binding protein)
Schiff base-forming aldolase, active site, and Oligopeptide/dipeptide transporter, C-terminal region: KUN46053.1 (ABC transporter substrate-binding protein); KUN46054.1 (ABC transporter permease); KUN46091.1 (ABC transporter); KUN46055.1 (Peptide ABC transporter ATP-binding protein); KUN46056.1 (Glucose dehydrogenase)
Mixed, incl. CocE/Serine esterase, and Oligopeptide transport permease C-like, N-terminal domain: KUN42708.1 (TetR family transcriptional regulator); KUN42709.1 (Peptidase S15); KUN42710.1 (Peptide ABC transporter ATP-binding protein); KUN42711.1 (Peptide ABC transporter permease); KUN42712.1 (ABC transporter permease); KUN42713.1 (Peptide ABC transporter substrate-binding protein)
Quinone, and NADH-quinone oxidoreductase, chain M/4: KUN46931.1 (NADH-quinone oxidoreductase subunit M); KUN46934.1 (NADH dehydrogenase); nuoI2 (NADH-quinone oxidoreductase subunit I); nuoH_1 (NADH dehydrogenase); KUN46937.1 (Dehydrogenase); KUN46938.1 (NADH-ubiquinone oxidoreductase subunit 3); nuoN_2 (NADH:ubiquinone oxidoreductase subunit N); nuoD1 (NADH-quinone oxidoreductase subunit D)
Mixed, incl. Cobalt transport protein, and ABC transporter, CbiO/EcfA subunit: KUN48379.1 (ABC transporter permease); KUN48380.1 (Cobalt ABC transporter ATP-binding protein); KUN48381.1 (Cobalt ABC transporter permease); KUN48382.1 (Hypothetical protein); KUN48383.1 (Hypothetical protein); KUN48387.1 (Hydrolase); KUN48388.1 (Aldehyde dehydrogenase); frx-4 (Ferredoxin); KUN45670.1 (Biotin biosynthesis protein BioY); KUN43296.1 (Hypothetical protein); KUN43297.1 (Hypothetical protein); KUN43298.1 (Hypothetical protein); KUN43299.1 (Cell division protein); KUN43300.1 (Cobalt ABC transporter permease); KUN43301.1 (Cobalt ABC transporter permease); KUN43302.1 (Cobalt ABC transporter ATP-binding protein); KUN43303.1 (TrmB family transcriptional regulator); KUN43304.1 (Organic hydroperoxide resistance protein); KUN43305.1 (Esterase); cbiO (Hypothetical protein)
Mixed, incl. Lipid droplet, and Cobalt transport protein: KUN48379.1 (ABC transporter permease); KUN48380.1 (Cobalt ABC transporter ATP-binding protein); KUN48381.1 (Cobalt ABC transporter permease); KUN48382.1 (Hypothetical protein); KUN48383.1 (Hypothetical protein); KUN48387.1 (Hydrolase); KUN48388.1 (Aldehyde dehydrogenase); frx-4 (Ferredoxin); KUN45670.1 (Biotin biosynthesis protein BioY); cbiO (Hypothetical protein)
Mixed, incl. Lipid droplet, and Cobalt transport protein: KUN48379.1 (ABC transporter permease); KUN48380.1 (Cobalt ABC transporter ATP-binding protein); KUN48381.1 (Cobalt ABC transporter permease); KUN48382.1 (Hypothetical protein); KUN48383.1 (Hypothetical protein)
